Organism: Trochodendron aralioides
Source: MapMan bin assignment (PLAZA 5.0)

Iron/zinc cation transporter (1):
TAR365G0282

Manganese cation transporter (7):
TAR633G0149 TAR627G0727 TAR636G2303 TAR633G0586 TAR627G0451 TAR584G0002 TAR636G0054

Zinc cation transporter (8):
TAR371G0356, TAR375G0297, TAR375G1066, TAR623G0675, TAR623G1103, TAR629G0737, TAR629G0910, TAR633G2821

Metal cation transporter (1):
TAR625G1093

MapMan bin: Solute transport > carrier-mediated transport > CDF superfamily > CDF family
Identifier: 24.2.9.2
Parent bin: Solute transport > carrier-mediated transport > CDF superfamily
Child terms with annotated genes: Solute transport > carrier-mediated transport > CDF superfamily > CDF family > iron/zinc cation transporter (Fe/Zn-CDF) (1); Solute transport > carrier-mediated transport > CDF superfamily > CDF family > manganese cation transporter (Mn-CDF) (7); Solute transport > carrier-mediated transport > CDF superfamily > CDF family > zinc cation transporter (Zn-CDF) (8); Solute transport > carrier-mediated transport > CDF superfamily > CDF family > metal cation transporter (1)
